A KEGG organism pathway
Organism: Orbus mooreae (Prokaryotes > Bacteria > other Gammaproteobacteria > Orbus)
Derived from the reference map by orthology, which does not show that the pathway is active here.

Interactions and regulation (reference wiring, genes placed by orthology)
- Key: -> activation, -| inhibition, => induced expression, =| repressed expression, --- binding, -+- dissociation, ..> indirect effect, -/- lost interaction, ... state change.
- Orthophosphate is linked to phoR (relation type not given)
- phoR -> phoB (phosphorylation)
- phoB => phoA/RHO11_07050 [ALP]
- Nitrate/Nitrite is linked to narX (relation type not given)
- narX -> narL (phosphorylation)
- narL =| frdA; RHO11_05545 [frdB]; RHO11_05540 [frdC]; frdD
- narL => RHO11_02430 [narG]; narH; narJ; narI
- RHO11_11315 [rstB] -> RHO11_11320 [rstA] (phosphorylation)
- cpxA -> RHO11_08590 [cpxR] (phosphorylation)
- creC -> creB (phosphorylation)
- Fe3+ is linked to pmrB (relation type not given)
- pmrB -> RHO11_08785 [basR] (phosphorylation)
- Copper is linked to RHO11_07415 [cusS] (relation type not given)
- RHO11_07415 [cusS] -> RHO11_07410 [cusR] (phosphorylation)
- L-Noradrenaline/L-Adrenaline -> qseC
- qseC -> RHO11_09330 [qseB] (phosphorylation)
- glnD -> glnB
- glnB -> glnL
- glnL -> glnG (phosphorylation)
- glnG => glnA
- Nitrogen is linked to glnL (relation type not given)
- L-Noradrenaline/L-Adrenaline is linked to qseC (relation type not given)
- Citrate is linked to RHO11_12550 [dpiB] (relation type not given)
- RHO11_12550 [dpiB] -> RHO11_12545 [dpiA] (phosphorylation)
- RHO11_12545 [dpiA] => citC; citD; citE; citF; citX; citG
- RHO11_00805 [malR] => RHO11_00825 [ME2]
- Pyruvate -> RHO11_05665 [btsS]
- RHO11_05665 [btsS] -> btsR (phosphorylation)
- btsR => RHO11_05675 [btsT]

Genes
- phoR (RHO11_02540): (GenBank) phosphate regulon sensor histidine kinase PhoR [K07636; EC 2.7.13.3]
- phoB (RHO11_02545): (GenBank) phosphate regulon transcriptional regulator PhoB [K07657]
- RHO11_07050: alkaline phosphatase [K01077; EC 3.1.3.1]
- phoA (RHO11_13845): (GenBank) alkaline phosphatase [K01077; EC 3.1.3.1]
- pstS (RHO11_02535): (GenBank) phosphate ABC transporter substrate-binding protein PstS [K02040]
- RHO11_10205: phosphatase PAP2 family protein [K09474; EC 3.1.3.2]
- cpxA (RHO11_08585): (GenBank) envelope stress sensor histidine kinase CpxA [K07640; EC 2.7.13.3]
- RHO11_08590: response regulator [K07662]
- RHO11_11315: ATP-binding protein [K07639; EC 2.7.13.3]
- RHO11_11320: winged helix-turn-helix domain-containing protein [K07661]
- creC (RHO11_04145): (GenBank) two-component system sensor histidine kinase CreC [K07641; EC 2.7.13.3]
- creB (RHO11_04150): (GenBank) two-component system response regulator CreB [K07663]
- pmrB (RHO11_08790): (GenBank) two-component system sensor histidine kinase PmrB [K07643; EC 2.7.13.3]
- RHO11_08785: response regulator [K07771]
- RHO11_07415: heavy metal sensor histidine kinase [K07644; EC 2.7.13.3]
- RHO11_07410: heavy metal response regulator transcription factor [K07665]
- qseC (RHO11_09325): (GenBank) quorum sensing histidine kinase QseC [K07645; EC 2.7.13.3]
- RHO11_09330: response regulator [K07666]
- RHO11_10190: potassium-transporting ATPase subunit KdpA [K01546]
- dnaA (RHO11_11025): (GenBank) chromosomal replication initiator protein DnaA [K02313]
- RHO11_08625: VanW family protein [K18346]
- RHO11_02695: FepA family TonB-dependent siderophore receptor [K19611]
- RHO11_04190: TonB-dependent siderophore receptor [K19611]
- RHO11_12550: sensor histidine kinase [K07700; EC 2.7.13.3]
- RHO11_12545: response regulator [K07702]
- citC (RHO11_12565): (GenBank) [citrate (pro-3S)-lyase] ligase [K01910; EC 6.2.1.22]
- citD (RHO11_12570): (GenBank) citrate lyase acyl carrier protein [K01646]
- citE (RHO11_12575): (GenBank) citrate (pro-3S)-lyase subunit beta [K01644; EC 4.1.3.34]
- citF (RHO11_12580): (GenBank) citrate lyase subunit alpha [K01643; EC 2.8.3.10]
- citX (RHO11_12585): (GenBank) citrate lyase holo-[acyl-carrier protein] synthase [K05964; EC 2.7.7.61]
- citG (RHO11_12540): (GenBank) triphosphoribosyl-dephospho-CoA synthase CitG [K05966; EC 2.4.2.52]
- RHO11_00805: response regulator [K11615]
- RHO11_00825: NADP-dependent malic enzyme [K00027; EC 1.1.1.38]
- RHO11_05665: sensor histidine kinase [K27882; EC 2.7.13.3]
- btsR (RHO11_05670): (GenBank) two-component system response regulator BtsR [K27883]
- RHO11_05675: carbon starvation CstA family protein [K23676]
- narX (RHO11_08680): (GenBank) nitrate/nitrite two-component system sensor histidine kinase NarX [K07673; EC 2.7.13.3]
- narL (RHO11_08675): (GenBank) two-component system response regulator NarL [K07684]
- RHO11_02430: nitrate reductase subunit alpha [K00370; EC 1.7.5.1, 1.7.99.-]
- narH (RHO11_02435): (GenBank) nitrate reductase subunit beta [K00371; EC 1.7.5.1, 1.7.99.-]
- narI (RHO11_02445): (GenBank) respiratory nitrate reductase subunit gamma [K00374; EC 1.7.5.1, 1.7.99.-]
- narJ (RHO11_02440): (GenBank) nitrate reductase molybdenum cofactor assembly chaperone [K00373]
- frdA (RHO11_05550): (GenBank) fumarate reductase (quinol) flavoprotein subunit [K00244; EC 1.3.5.1]
- RHO11_05545: succinate dehydrogenase/fumarate reductase iron-sulfur subunit [K00245; EC 1.3.5.1]
- RHO11_05540: hypothetical protein [K00246]
- frdD (RHO11_05535): (GenBank) fumarate reductase subunit FrdD [K00247]
- csrA (RHO11_06750): (GenBank) carbon storage regulator CsrA [K03563]
- RHO11_10260: molecular chaperone [K07346]
- RHO11_06450: fimbria/pilus outer membrane usher protein [K07347]
- RHO11_10255: fimbria/pilus outer membrane usher protein [K07347]
- glnD (RHO11_11515): (GenBank) bifunctional uridylyltransferase/uridylyl-removing protein GlnD [K00990; EC 2.7.7.59]
- glnB (RHO11_13535): (GenBank) nitrogen regulatory protein P-II [K04751]
- glnL (RHO11_09445): (GenBank) nitrogen regulation protein NR(II) [K07708; EC 2.7.13.3]
- glnG (RHO11_09440): (GenBank) nitrogen regulation protein NR(I) [K07712]
- glnA (RHO11_09450): (GenBank) glutamate--ammonia ligase [K01915; EC 6.3.1.2]
- RHO11_10920: RNA polymerase factor sigma-54 [K03092]
- RHO11_04305: amino acid ABC transporter ATP-binding protein [K10004; EC 7.4.2.1]
- RHO11_04300: ABC transporter permease subunit [K10002]
- RHO11_04295: amino acid ABC transporter permease [K10003]
- RHO11_04290: glutamate/aspartate ABC transporter substrate-binding protein [K10001]
- crp (RHO11_07900): (GenBank) cAMP-activated global transcriptional regulator CRP [K10914]
- RHO11_12875: cytochrome ubiquinol oxidase subunit I [K00425; EC 7.1.1.7]
- cydB (RHO11_12880): (GenBank) cytochrome d ubiquinol oxidase subunit II [K00426; EC 7.1.1.7]
- tolC (RHO11_12825): (GenBank) outer membrane channel protein TolC [K12340]
- RHO11_06725: polysaccharide export protein [K01991]
- RHO11_06720: hypothetical protein [K25307; EC 3.1.3.48]
- RHO11_06715: polysaccharide biosynthesis tyrosine autokinase [K16692; EC 2.7.10.3]
- RHO11_10795: pectinesterase family protein [K01051; EC 3.1.1.11]

The pathway described above: Two-component system - Orbus mooreae
KEGG pathway omo02020
Class: Environmental Information Processing > Signal transduction

Two-component signal transduction systems enable bacteria to sense, respond, and adapt to changes in their environment or in their intracellular state. Each two-component system consists of a sensor protein-histidine kinase (HK) and a response regulator (RR). In the prototypical two-component pathway, the sensor HK phosphorylates its own conserved His residue in response to a signal(s) in the environment. Subsequently, the phosphoryl group of HK is transferred onto a specific Asp residue on the RR. The activated RR can then effect changes in cellular physiology, often by regulating gene expression. Two-component pathways thus often enable cells to sense and respond to stimuli by inducing changes in transcription.
